ADP-L-glycero-beta-D-manno-heptose biosynthesis in Pseudomonas trivialis

Class: Nucleotide-sugar biosynthesis. Proteins placed by automatic annotation (unreviewed entries).

Sub-pathway: ADP-L-glycero-beta-D-manno-heptose from D-glycero-beta-D-manno-heptose 7-phosphate
Step 3 of 4: D-glycero-beta-D-manno-heptose 1-phosphate adenylyltransferase (EC 2.7.7.70); D-glycero-beta-D-manno-heptose-7-phosphate kinase (EC 2.7.1.167). Genes: hldE (AA957_11655, A0A0H5AAU7)
  D-glycero-beta-D-manno-heptose 1-phosphate + ATP + H(+) = ADP-D-glycero-beta-D-manno-heptose + diphosphate [RHEA:27465]
  D-glycero-beta-D-manno-heptose 7-phosphate + ATP = D-glycero-beta-D-manno-heptose 1,7-bisphosphate + ADP + H(+) [RHEA:27473]
